EMBL GEMs Rickettsia typhi str Wilmington: Transport
Organism: Rickettsia typhi str Wilmington
48 reactions and 5 genes.
The model file names no subsystems; reactions are grouped by the subsystem or pathway that their identifiers have in BiGG, VMH, KEGG or MetaCyc, so a group may be only a fragment of its pathway.

1. Agmatine/putrescine antiporter (periplasm)
   Putrescine [cytosol] + Agmatine [periplasm] <=> Agmatine [cytosol] + Putrescine [periplasm]

2. AMP transport inout via proton symport
   AMP [extracellular space] + H+ [extracellular space] <=> AMP [cytosol] + H+ [cytosol]

3. L-arabinose transport via proton symport
   L-Arabinose [extracellular space] + H+ [extracellular space] <=> L-Arabinose [cytosol] + H+ [cytosol]

4. Cadminum transport out via antiport
   Cadmium [cytosol] + H+ [extracellular space] + Potassium [extracellular space] => H+ [cytosol] + Potassium [cytosol] + Cadmium [extracellular space]

5. Citrate transport in via Co complex
   Citrate [extracellular space] + Co2+ [extracellular space] + H+ [extracellular space] => Citrate [cytosol] + Co2+ [cytosol] + H+ [cytosol]

6. Citrate transport in via Zn complex
   Citrate [extracellular space] + H+ [extracellular space] + Zinc [extracellular space] => Citrate [cytosol] + H+ [cytosol] + Zinc [cytosol]

7. CMP transport inout via proton symport
   CMP [extracellular space] + H+ [extracellular space] <=> CMP [cytosol] + H+ [cytosol]

8. COAt
   Coenzyme A [extracellular space] <=> Coenzyme A [cytosol]

9. Dihydroxyacetone transport via facilitated diffusion
   Dihydroxyacetone [extracellular space] <=> Dihydroxyacetone [cytosol]

10. Dipeptide transport via ABC system  cgly
   ATP [cytosol] + H2O [cytosol] + Cys-Gly [extracellular space] => ADP [cytosol] + Cys-Gly [cytosol] + H+ [cytosol] + Phosphate [cytosol]

11. Iron (II) transport via ABC system
   ATP [cytosol] + H2O [cytosol] + Fe2+ [extracellular space] => ADP [cytosol] + Fe2+ [cytosol] + H+ [cytosol] + Phosphate [cytosol]
   Genes: WP_011191259.1

12. Folate transport via proton simport
   H+ [extracellular space] + Folate [extracellular space] <=> H+ [cytosol] + Folate [cytosol]

13. Fumarate reversible transport via symport
   Fumarate [extracellular space] + H+ [extracellular space] <=> Fumarate [cytosol] + H+ [cytosol]
   Genes: WP_011190638.1

14. D galactose transport in via proton symport
   D-Galactose [extracellular space] + H+ [extracellular space] => D-Galactose [cytosol] + H+ [cytosol]

15. D-glucuronate transport via proton symport, reversible
   D-Glucuronate [extracellular space] + H+ [extracellular space] <=> D-Glucuronate [cytosol] + H+ [cytosol]

16. L-glutamine transport via ABC system, EC 3.6.3.21
   ATP [cytosol] + H2O [cytosol] + L-Glutamine [extracellular space] => ADP [cytosol] + L-Glutamine [cytosol] + H+ [cytosol] + Phosphate [cytosol]

17. L glutamate transport via proton symport  reversible
   L-Glutamate [extracellular space] + H+ [extracellular space] <=> L-Glutamate [cytosol] + H+ [cytosol]
   Genes: WP_011190638.1

18. Glycerol 3 phosphate transport in via proton symport
   Glycerol 3-phosphate [extracellular space] + H+ [extracellular space] => Glycerol 3-phosphate [cytosol] + H+ [cytosol]
   Genes: WP_011190551.1

19. Glycine betaine transport via proton symport, reversible
   Glycine betaine [extracellular space] + H+ [extracellular space] <=> Glycine betaine [cytosol] + H+ [cytosol]

20. Glycerol-3-phosphate : phosphate antiporter
   Phosphate [cytosol] + Glycerol 3-phosphate [extracellular space] => Glycerol 3-phosphate [cytosol] + Phosphate [extracellular space]
   Genes: WP_011190551.1

21. GMP transport inout via proton symport
   GMP [extracellular space] + H+ [extracellular space] <=> GMP [cytosol] + H+ [cytosol]

22. Hexadecanoate transport via proton symport
   H+ [periplasm] + Hexadecanoate (n-C16:0) [periplasm] => H+ [cytosol] + Hexadecanoate (n-C16:0) [cytosol]

23. L-histidine transport via ABC system, EC 3.6.3.21
   ATP [cytosol] + H2O [cytosol] + L-Histidine [extracellular space] => ADP [cytosol] + H+ [cytosol] + L-Histidine [cytosol] + Phosphate [cytosol]

24. L malate reversible transport via proton symport
   H+ [extracellular space] + L-Malate [extracellular space] <=> H+ [cytosol] + L-Malate [cytosol]
   Genes: WP_011190638.1

25. Malate transport via diffusion (periplasm to cytosol)
   H+ [periplasm] + L-Malate [periplasm] <=> H+ [cytosol] + L-Malate [cytosol]

26. MAN1P transport inout via proton symport
   H+ [extracellular space] + D-Mannose 1-phosphate [extracellular space] <=> H+ [cytosol] + D-Mannose 1-phosphate [cytosol]

27. L-methionine transport via ABC system
   ATP [cytosol] + H2O [cytosol] + L-Methionine [extracellular space] => ADP [cytosol] + H+ [cytosol] + L-Methionine [cytosol] + Phosphate [cytosol]

28. Magnesium transport in/out via permease (no H+)
   Magnesium [extracellular space] => Magnesium [cytosol]
   Genes: WP_011191019.1

29. Manganese transport in via proton symport
   H+ [extracellular space] + Mn2+ [extracellular space] => H+ [cytosol] + Mn2+ [cytosol]

30. Nickel transport via ABC system, EC 3.6.3.24
   ATP [cytosol] + H2O [cytosol] + Nickel [extracellular space] => ADP [cytosol] + H+ [cytosol] + Nickel [cytosol] + Phosphate [cytosol]

31. O-antigen unit (O5) translocase
   H+ [periplasm] + Undecaprenyl diphosphate galactose-rhamnose-mannose-abequose-acetyl [cytosol] => H+ [cytosol] + Undecaprenyl diphosphate galactose-rhamnose-mannose-abequose-acetyl [periplasm]

32. O-antigen unit (O5) translocase
   Undecaprenyl diphosphate galactose-rhamnose-mannose-abequose-acetyl [periplasm] => Undecaprenyl diphosphate galactose-rhamnose-mannose-abequose-acetyl [extracellular space]

33. Octadecanoate transport via proton symport
   H+ [periplasm] + Octadecanoate (n-C18:0) [periplasm] => H+ [cytosol] + Octadecanoate (n-C18:0) [cytosol]
   Genes: WP_011190518.1

34. Octadecenoate transport via proton symport
   H+ [periplasm] + Octadecenoate (n-C18:1) [periplasm] => H+ [cytosol] + Octadecenoate (n-C18:1) [cytosol]
   Genes: WP_011190518.1

35. Pdima translocase
   Phthiocerol dimycocerosate A (Mtb) [cytosol] => Phthiocerol dimycocerosate A (Mtb) [extracellular space]

36. L phenylalanine reversible transport via proton symport
   H+ [extracellular space] + L-Phenylalanine [extracellular space] <=> H+ [cytosol] + L-Phenylalanine [cytosol]

37. Phosphate transport in/out via three Na+ symporter
   3 Sodium [extracellular space] + Phosphate [extracellular space] => 3 Sodium [cytosol] + Phosphate [cytosol]

38. Riboflavin transport in via proton symport
   H+ [extracellular space] + Riboflavin [extracellular space] => H+ [cytosol] + Riboflavin [cytosol]

39. L serine reversible transport via proton symport
   H+ [extracellular space] + L-Serine [extracellular space] <=> H+ [cytosol] + L-Serine [cytosol]

40. Spermidine transport via ABC system, EC 3.6.3.31
   ATP [cytosol] + H2O [cytosol] + Spermidine [extracellular space] => ADP [cytosol] + H+ [cytosol] + Phosphate [cytosol] + Spermidine [cytosol]

41. Sulfur diffusion
   Sulfur [extracellular space] <=> Sulfur [cytosol]
   Genes: none (spontaneous)

42. Thiamine transport via ABC system
   ATP [cytosol] + H2O [cytosol] + Thiamin [extracellular space] => ADP [cytosol] + H+ [cytosol] + Phosphate [cytosol] + Thiamin [cytosol]

43. L threonine reversible transport via proton symport
   H+ [extracellular space] + L-Threonine [extracellular space] <=> H+ [cytosol] + L-Threonine [cytosol]

44. Trehalose transport via PEP:Pyr PTS, EC 2.7.1.69
   Phosphoenolpyruvate [cytosol] + Trehalose [extracellular space] => Pyruvate [cytosol] + Alpha,alpha'-Trehalose 6-phosphate [cytosol]

45. L tryptophan reversible transport via proton symport
   H+ [extracellular space] + L-Tryptophan [extracellular space] <=> H+ [cytosol] + L-Tryptophan [cytosol]

46. Tetradecanoate transport via proton symport
   H+ [periplasm] + Tetradecanoate (n-C14:0) [periplasm] => H+ [cytosol] + Tetradecanoate (n-C14:0) [cytosol]

47. L tyrosine reversible transport via proton symport
   H+ [extracellular space] + L-Tyrosine [extracellular space] <=> H+ [cytosol] + L-Tyrosine [cytosol]

48. L valine reversible transport via proton symport
   H+ [extracellular space] + L-Valine [extracellular space] <=> H+ [cytosol] + L-Valine [cytosol]

Genes: WP_011191259.1, WP_011190638.1, WP_011190551.1, WP_011191019.1, WP_011190518.1